Regulon: LOC101511508 targets
Species: Cicer arietinum
Database: PlantRegMap
Product: ethylene-responsive transcription factor ERF011
Method: promoter scan with the factor's binding motif, no further support

Genes with the motif in their promoter (1293):
LOC101489312, LOC101507569, LOC105852411, TRNAV-CAC, LOC101509429, LOC101513699, LOC101507754, LOC105853117, LOC101489654, LOC101497860, LOC105852762, LOC101515009, LOC101499328, LOC101493519, LOC101503709, LOC101504924, LOC101494233, LOC101515315, LOC101513599, LOC101504303, LOC101515304, LOC101505220, LOC101512602, LOC101490987, LOC101496247,
LOC101514836, LOC101494218, LOC101497503, LOC101500879, LOC101508971, LOC101510351, LOC101493406, LOC101497651, LOC105852469, LOC101493633, LOC101494396, LOC101511816, LOC101499714, LOC101495777, LOC105851421, LOC101504436, LOC101494365, LOC101511609, LOC101508241, LOC101511301, LOC101501560, LOC101511165, LOC101503240, LOC101494300, UGT73P7,
LOC101512771, LOC101507469, LOC101503056, LOC105851285, LOC101497222, LOC101512219, LOC101498285, LOC101497426, LOC101503943, LOC101510769, LOC101508745, TRNAG-GCC, LOC101494468, LOC101502490, LOC101504645, LOC101509116, LOC101500697, LOC101502214, LOC101509279, LOC101509873, LOC101505225, LOC101493113, LOC101505442, UGT79B24, LOC101510467,
LOC101493420, LOC101515318, LOC101490284, LOC101502673, LOC101496089, LOC101488312, LOC101514355, LOC105853075, LOC101513965, LOC101504404, LOC105851708, LOC101515620, LOC101494016, LOC101504864, LOC101488961, LOC101493382, LOC101495759, LOC105853010, LOC101492800, LOC101505683, LOC101498633, LOC101508634, LOC101511789, LOC101507583, LOC101496708,
LOC101510699, LOC101508624, LOC101496823, LOC101498314, LOC101496511, LOC105852351, LOC105851443, LOC101504016, LOC101502970, LOC101511031, LOC101500827, LOC101510074, LOC101500149, LOC101500184, LOC101494101, LOC101505458, LOC101495307, LOC101512794, LOC101511201, LOC101511600, LOC101495514, LOC101497178, LOC101507499, LOC101496250, LOC101494185,
LOC101492832, LOC101514958, LOC101492267, LOC101504733, LOC105852004, LOC101491578, LOC101504382, LOC101495690, LOC105853058, LOC101492877, LOC101491766, LOC101490106, LOC101498765, LOC101496837, LOC101508907, LOC101498479, LOC101491997, LOC101499742, LOC101489244, LOC101509275, LOC101511180, LOC101504029, LOC101497265, LOC105851275, LOC101494741,
HP3, LOC101504359, LOC101490803, LOC101502711, LOC101505615, LOC101495133, LOC101511966, LOC101509342, LOC101495152, LOC101500883, LOC101513212, LOC101495428, LOC101501108, LOC105851266, LOC101510523, LOC105851470, LOC101504333, LOC101489354, LOC101513061, LOC101503254, LOC101490386, LOC101497367, LOC101515667, LOC101498272, LOC101491995,
LOC105852517, LOC101503259, LOC105852570, LOC101499485, LOC101507789, UGT85J2, LOC101495083, LOC101489072, LOC101489792, LOC101506582, LOC101513633, LOC101492280, LOC101505507, LOC101490659, LOC101512229, LOC101507883, LOC101506216, LOC105852477, LOC101505084, LOC101490725, LOC101508041, LOC105852071, LOC101515106, LOC101515054, LOC101508023,
LOC101515088, LOC101495473, LOC101494733, LOC105852313, LOC101496148, LOC101498065, LOC101508227, LOC105852404, LOC101495918, LOC101505320, LOC101510359, LOC105852621, LOC101490262, LOC105852512, LOC101514812, LOC101503340, LOC101496227, LOC101496673, LOC101501082, LOC101490797, LOC105852353, LOC101502261, LOC101515547, LOC101496509, LOC101499692,
LOC101506069, LOC101505581, LOC101496262, LOC101497581, LOC105851120, LOC101491486, LOC101506149, LOC101489092, LOC101496821, LOC105852900, LOC101506277, LOC101507650, LOC101502682, LOC101510605, LOC105852087, LOC101494330, LOC105852294, LOC101511499, LOC101497787, LOC101503780, LOC105852488, LOC101502341, LOC101490359, LOC101488775, LOC101504801,
LOC101499480, LOC101507269, LOC101514595, LOC101493793, LOC101500244, LOC101488532, LOC101489006, LOC101490064, LOC101511485, LOC101489007, LOC101498377, LOC101509668, LOC101514981, LOC101511768, LOC105852317, LOC101494840, LOC101494945, LOC101490831, LOC101504364, LOC101504898, LOC101497429, LOC101495721, LOC101503122, LOC101511745, LOC101507329,
LOC101515752, LOC101505491, LOC101511226, LOC101492807, LOC101498081, LOC101509122, LOC101494498, LOC101493040, LOC101507918, LOC101502188, LOC101491215, LOC101496485, LOC101492880, LOC105852100, LOC101510145, LOC101506856, LOC101502484, LOC105851369, LOC101493263, LOC101495707, LOC101496281, LOC101488813, LOC101490804, LOC101503096, LOC101507047,
LOC101506015, LOC101498565, LOC101510222, LOC105852220, LOC101499063, LOC101503007, LOC101488713, LOC101503276, LOC101494225, LOC101494063, LOC101507492, LOC105851739, LOC101491606, LOC101495772, LOC105851689, LOC101504811, LOC105851217, LOC101496726, LOC101491870, LOC101488580, LOC101489018, LOC101504411, LOC101507330, LOC101508131, LOC101498868,
LOC105852910, LOC101514788, LOC101509456, LOC101507012, LOC101497809, LOC101510897, LOC101491531, LOC101491396, LOC101501061, LOC101513425, LOC101488774, LOC101505180, LOC101512719, LOC101513627, LOC101506544, LOC101511869, LOC101490329, LOC101508016, LOC105852842, LOC101488492, LOC105853122, LOC101505534, LOC101511796, LOC101490244, LOC101495965,
LOC101509105, LOC101497900, LOC101512941, LOC105851826, LOC101505526, LOC101514792, LOC105852522, LOC101511073, LOC101490033, LOC101506847, LOC101488356, LOC105852218, LOC105852798, LOC101492199, LOC101489870, LOC101502203, LOC101515075, LOC101510550, LOC101502511, LOC101505889, LOC101514845, LOC101504880, LOC101504873, LOC101514288, LOC101496615,
LOC101515774, LOC101499183, LOC101501751, LOC101494689, LOC101499023, LOC101497080, LOC101499138, LOC101500824, LOC105852706, LOC105852085, LOC101507238, LOC101500489, LOC101509534, LOC101512878, LOC101491133, LOC105851974, LOC101507905, LOC101510704, LOC101497309, LOC101493087, LOC101515276, LOC101494596, LOC101509846, LOC101500089, LOC101511047,
LOC101499621, LOC101509003, LOC101491037, LOC101509135, LOC105852271, LOC101509294, LOC101513329, LOC105852993, LOC101495503, LOC101500785, LOC101495663, LOC105851121, LOC101504301, LOC101503927, LOC101510780, LOC101498128, LOC101499951, LOC101508428, LOC101497747, LOC101500721, LOC101489430, LOC105851559, LOC101488759, LOC101490320, LOC101500678,
LOC101494334, LOC105851891, LOC101503506, LOC101492696, LOC101507962, LOC101488363, LOC101497182, LOC105851755, LOC105852631, LOC101504759, LOC101488785, LOC101496628, LOC101515306, LOC101503818, LOC101507388, LOC101506995, LOC101510836, LOC101491533, LOC101489466, LOC101503862, LOC101505899, LOC101497235, LOC101503619, LOC101511672, LOC101493846,
LOC105851694, LOC101498417, LOC101490486, LOC101494190, LOC101500526, LOC101497666, LOC101503246, LOC101492734, LOC101508885, LOC101505372, LOC101512444, LOC101500002, LOC101497467, LOC101512329, LOC101513578, LOC101508917, LOC101492436, LOC101497674, LOC101495246, LOC101505379, LOC101509562, LOC101496030, LOC101513251, LOC101515289, LOC101510247,
LOC101511722, LOC101490849, LOC105852516, LOC101500986, LOC101500375, LOC101502616, LOC101488900, LOC101514451, LOC101509159, LOC101493875, LOC105851106, LOC101506689, TRNAS-AGA, LOC101503830, LOC101513964, LOC105851404, LOC101501134, LOC101506512, LOC101513574, LOC101497377, LOC101494127, LOC101515776, LOC101494399, LOC101514030, LOC101500214,
LOC101503684, LOC105851110, LOC101509731, LOC101490427, LOC101503498, LOC105851235, LOC105853124, LOC101495248, LOC101509185, LOC101515185, LOC101494974, LOC101508201, LOC101493892, LOC101495724, LOC101501223, LOC101504331, LOC101498844, LOC101495286, LOC101496046, LOC101489332, LOC101514552, LOC101488380, LOC101490684, LOC101499887, LOC101498015,
LOC101506296, LOC101498403, LOC101500455, LOC101508124, LOC101496137, LOC101488792, LOC101492450, LOC101512484, LOC101508838, LOC105851248, LOC105852866, LOC101510439, LOC101513391, LOC101505313, LOC101492886, LOC101492951, LOC101503673, LOC101503021, LOC101496233, LOC101494667, LOC101512364, LOC101491820, LOC101502892, LOC101501830, LOC101498670,
LOC101508978, LOC101500288, LOC101504886, LOC101497399, LOC101501558, LOC101515370, LOC105853133, LOC101488301, LOC101497214, LOC101505869, LOC101489175, LOC101491911, LOC101512007, LOC101509172, LOC105851237, LOC101505768, LOC101515601, LOC101491475, LOC101499615, LOC105852095, LOC101492360, LOC101503135, LOC101503282, LOC105852275, LOC101511967,
LOC101505597, LOC101510719, LOC101511758, LOC101508305, LOC105851360, LOC105851238, LOC105851869, LOC101512990, LOC105852584, LOC101494624, LOC101509655, LOC101502300, LOC101489974, LOC105852018, LOC101510073, LOC101492910, LOC101512905, LOC101513081, LOC101515368, LOC101506901, LOC105852330, LOC101493881, LOC101498782, LOC101507287, LOC101497924,
LOC101489964, LOC101488809, LOC101497300, LOC101488617, LOC101497395, LOC105851092, LOC101513759, LOC101503200, LOC101501931, LOC101502509, LOC101488587, LOC101498139, LOC101507448, LOC101492774, LOC101514283, LOC101515508, LOC101496652, LOC101505291, LOC101495350, LOC105851567, LOC101501799, LOC101491245, LOC105852996, LOC101490641, LOC101500895,
LOC101493330, LOC101509841, LOC101504199, LOC101497915, LOC101503191, LOC101509652, LOC101503801, LOC101510149, LOC105852811, LOC101490964, LOC101512163, LOC101495373, LOC101504997, LOC105851367, LOC101494261, LOC101495557, LOC101514320, LOC105851570, LOC105852127, LOC101505494, LOC105853005, LOC101513483, LOC101490676, LOC101488519, LOC101492971,
LOC101488848, LOC101503569, LOC101497043, LOC101511465, LOC101492622, LOC101505744, LOC101501599, LOC101511239, LOC101492789, LOC101501929, LOC101492617, LOC101491965, LOC101490978, LOC101512844, LOC101491934, LOC105852242, LOC101489001, LOC101510449, LOC105851740, LOC101503729, LOC101499055, LOC101503705, LOC105851274, LOC101508399, LOC101489062,
LOC101497034, LOC105852355, LOC101495093, LOC101498700, LOC101497514, LOC101488999, LOC101503959, LOC101511338, LOC101498103, LOC101508623, LOC101496309, LOC101492083, LOC101505890, LOC105851134, LOC101490990, LOC101494219, LOC101493761, LOC101505901, LOC101511447, LOC101510693, LOC101507013, LOC101512668, LOC101503495, LOC101515726, LOC101489891,
LOC101493822, LOC101499488, LOC101498607, LOC101510913, LOC101496497, LOC101493015, LOC101515030, LOC101503158, LOC101512500, LOC101495229, LOC101512960, LOC101499801, LOC105853096, LOC101503185, LOC105851071, LOC101502206, LOC101489669, LOC101509448, LOC101514998, LOC105851609, LOC101495497, LOC101511021, LOC101503474, LOC105851711, LOC101491975,
LOC101499585, LOC101506509, LOC101493737, LOC101510099, LOC101491676, LOC101502195, LOC101505811, LOC101501631, LOC101501832, LOC105851223, LOC105852639, LOC101501360, LOC101499095, LOC101493555, LOC105851407, LOC101502421, LOC101515505, LOC101495988, LOC101499297, LOC101492188, LOC101503280, LOC101489907, LOC101506135, LOC101515627, LOC101509146,
LOC101507260, LOC101504177, LOC101490187, LOC101490116, LOC101509746, LOC101501311, LOC101507940, LOC101504114, LOC101501991, LOC101503051, LOC101492678, LOC101510083, LOC101505052, LOC101513798, LOC101507718, LOC101497088, LOC101506215, LOC101491559, LOC101512497, LOC101512654, LOC101504437, LOC101512987, UGT84F2, LOC105852853, LOC101512142,
LOC101505640, LOC101507589, LOC101513688, LOC101509057, LOC101511999, LOC101502695, LOC101490466, LOC101502241, LOC101503548, LOC101513953, LOC101492389, LOC101491052, LOC101491972, LOC105852620, LOC101488541, LOC101489260, LOC101504435, LOC101507188, LOC101504178, LOC101491893, LOC101497601, LOC101496147, LOC101495891, LOC101504278, LOC101512091,
LOC101493301, LOC101488281, LOC105853095, LOC101509061, LOC101491916, LOC101500935, LOC101506985, LOC101491986, LOC101505698, LOC101494518, LOC101513164, LOC101501381, LOC101503222, LOC101506393, LOC101488315, LOC101505535, LOC101507890, LOC101498485, LOC101496783, LOC101497420, LOC101504011, LOC101494267, LOC101501240, LOC101495285, LOC101488383,
LOC101489029, LOC101509115, LOC101491796, LOC101492355, LOC101496984, LOC101503654, LOC101490270, LOC101509437, LOC101501826, LOC105851830, LOC101494567, LOC101500178, LOC101508225, LOC101506249, LOC101492218, LOC101511432, LOC101508862, LOC101500979, LOC101509748, LOC101496243, LOC101509829, LOC101491994, LOC101504300, LOC101508455, LOC101499337,
LOC101506311, LOC101503570, LOC101503201, LOC101495029, LOC105851329, LOC101491900, LOC101513850, LOC101507248, LOC105851401, LOC101512237, LOC101498405, LOC101500120, LOC101511053, LOC105852208, LOC101488358, LOC101504000, LOC105852342, LOC101490539, LOC101512156, LOC101505033, LOC101497550, LOC105852035, LOC101506179, LOC101502279, LOC101504350,
LOC101507440, LOC101511674, LOC105852066, LOC101491812, LOC101494870, LOC105851060, LOC101501775, LOC105853066, LOC101503023, LOC101498266, LOC101508002, LOC101491485, LOC101506627, LOC101509747, LOC101513795, LOC101493603, LOC101508756, LOC101498760, LOC101503557, LOC101511841, LOC101494268, LOC101488621, LOC101501881, LOC101503313, LOC101499363,
LOC101508440, LOC101503140, LOC101509769, LOC101505774, LOC101510893, LOC101500597, LOC101494296, LOC101492411, LOC101494968, LOC105851615, LOC101505659, LOC101511706, LOC101507056, LOC101501668, LOC101502932, LOC105851169, LOC101495866, LOC101502933, LOC101496881, LOC101491742, LOC101506085, LOC101491436, LOC101493436, LOC101498113, LOC101500569,
LOC101503394, LOC101488678, LOC105852262, LOC101493718, LOC101506424, LOC101490926, LOC101494212, LOC101509573, LOC101504910, LOC101515711, LOC101515246, LOC101490624, LOC101494069, LOC101491422, LOC101499321, LOC101503434, LOC101493356, LOC101508447, LOC101498956, LOC101499523, LOC101508191, LOC101504144, LOC101509823, LOC101503045, LOC101507654,
LOC101511910, LOC101501445, LOC101511132, LOC101514620, LOC101491492, LOC101507112, LOC101514428, LOC101511327, LOC101507988, LOC105852864, LOC105851860, LOC101495551, LOC105852772, LOC101496827, LOC101503967, LOC101512261, LOC101494111, LOC101510269, LOC101492911, LOC101506165, LOC105851627, LOC105852844, LOC101502599, LOC101513436, LOC101492470,
LOC105852230, LOC105851874, LOC101492273, LOC105851929, LOC101508130, LOC101488602, LOC101502345, LOC101499687, LOC101489056, LOC101494062, LOC105852508, LOC101515689, LOC101515105, LOC101511957, LOC101499420, LOC101514275, LOC101496922, LOC101503478, LOC101490082, LOC101504531, LOC101490688, LOC101492048, LOC101503153, LOC101499838, LOC101495433,
LOC101512257, LOC101490810, LOC101492979, LOC101504826, LOC105851715, LOC101500316, LOC105852082, LOC105852459, LOC101495788, LOC101493252, LOC101512637, LOC101513821, LOC101505169, LOC101488636, LOC101503607, LOC101491685, LOC101495960, LOC101498677, LOC101512294, LOC101494933, LOC101490431, LOC101504729, LOC101496105, LOC101499865, LOC101501185,
LOC101499030, LOC101505237, LOC101494277, LOC101496476, LOC101497212, LOC101514409, LOC101498801, LOC101491677, LOC101492541, LOC105851710, LOC101515487, LOC101506009, LOC101492265, LOC105852761, LOC101514996, LOC101515633, LOC101502713, LOC101493707, LOC101496240, LOC101495004, LOC101515561, LOC101509519, LOC105851925, LOC105852540, LOC101504366,
LOC101503306, LOC101505985, LOC101501298, LOC101499474, LOC101505541, LOC101509790, LOC101510873, LOC101492399, LOC101491787, LOC105851863, LOC101490414, LOC101500892, LOC101489801, LOC101512870, LOC101488593, LOC101499118, LOC101514768, LOC101502380, LOC105851077, UGT92G3, LOC101505163, LOC101498087, LOC101491300, LOC101507647, LOC105851074,
LOC105852180, LOC101491304, LOC105851676, LOC101493386, LOC105851762, LOC101507547, LOC105853093, LOC101496551, LOC101512141, LOC101504656, LOC101499708, LOC101515455, LOC105852599, LOC101513687, LOC101496845, LOC101499780, LOC101496712, LOC105851950, LOC101497624, LOC105852221, LOC101505208, LOC105852750, LOC101513271, LOC101513038, LOC101496358,
LOC101494295, LOC105851498, LOC101499432, LOC101500147, LOC105851962, LOC101495731, LOC101494487, LOC101507247, LOC101501296, LOC101511025, LOC101495432, LOC101511175, LOC101492913, LOC101501321, LOC101506865, LOC101515756, LOC105852389, LOC101500636, LOC101509565, LOC101496143, LOC101489627, LOC101507163, LOC101494639, LOC101491463, LOC101497635,
LOC101501483, LOC101515717, LOC101508929, LOC101491078, LOC105852309, LOC101489585, LOC101500859, LOC105852739, LOC101492819, LOC101501374, LOC101496484, LOC101501747, LOC101511011, LOC101500049, LOC101500014, LOC101495645, LOC101497360, LOC101495272, LOC101509265, LOC101512651, UGT85K8, LOC101500213, LOC101504499, LOC101489384, LOC101505376,
LOC101500733, LOC105851440, LOC101493423, LOC101498695, LOC101502632, LOC101514072, LOC101492234, LOC101492941, LOC101494816, LOC101494210, LOC101489502, LOC101493008, LOC101511399, LOC101500615, LOC101488818, LOC101506384, LOC101507473, LOC101499971, LOC101508025, LOC101490361, LOC101499355, LOC101513839, LOC101492084, LOC101514064, LOC101513218,
LOC101506700, LOC101492538, LOC101492687, LOC101513342, LOC101505218, LOC101496445, LOC101510499, LOC101508122, LOC101498200, LOC105851422, LOC101495831, LOC101509583, LOC101515466, LOC105852295, LOC101515313, LOC105852667, LOC101496689, LOC101504954, LOC101493784, LOC101494929, LOC101503643, LOC101511057, LOC101500255, LOC105852287, LOC101505961,
LOC101489572, LOC101493587, LOC101500691, LOC101509868, LOC101505228, LOC101493929, LOC105852370, cemA, LOC101493896, LOC101496533, LOC101492962, LOC101499716, LOC101495252, LOC101507863, LOC101490666, LOC101509946, LOC101509870, LOC101512517, LOC101488373, LOC101502568, LOC101490996, LOC105851233, LOC101490448, LOC101492166, LOC101488343,
LOC101488375, LOC101508349, LOC101513198, LOC101511817, LOC101509661, LOC101515137, LOC101513628, LOC105851459, LOC101510136, LOC101515163, LOC101514669, LOC101490687, LOC105851101, LOC101514107, LOC101504647, LOC105851811, LOC101506429, LOC101496581, LOC101491491, LOC101495104, LOC101508307, LOC101496274, LOC101506260, LOC101505879, LOC105852897,
LOC101500968, LOC101495760, LOC101502048, LOC101505991, LOC101512701, LOC101504821, LOC101506844, LOC105851630, LOC101507959, LOC101489079, LOC101499114, LOC101506270, LOC101492658, LOC101492530, LOC101510634, LOC101489512, LOC101494914, LOC101509291, LOC101509341, LOC101497087, LOC105852413, LOC101508330, LOC101490809, LOC101503268, LOC101508690,
LOC101505629, LOC101496503, LOC101492772, LOC101496755, LOC101491987, LOC101501515, LOC101506321, LOC101496685, LOC105852160, LOC101501925, LOC101501222, LOC101511253, LOC101491096, LOC101510159, LOC101507423, LOC101505551, LOC101493851, LOC101494964
